Organism: Fluviispira sanaruensis. Proteins placed by automatic annotation (unreviewed entries).

Sub-pathway: malonyl-CoA from acetyl-CoA
Step 1 of 1: biotin carboxylase (EC 6.3.4.14). Genes: JCM31447_27550 (A0A4P2VMS4), JCM31447_16080 (A0A4P2VUJ4)
  N(6)-biotinyl-L-lysyl-[protein] + hydrogencarbonate + ATP = N(6)-carboxybiotinyl-L-lysyl-[protein] + ADP + phosphate + H(+) [RHEA:13501]
Step 1 of 1: acetyl-CoA carboxytransferase (EC 2.1.3.15). Genes: accA (JCM31447_00160, A0A4P2VS47), accD (JCM31447_311000, A0A4V0P233)
  N(6)-carboxybiotinyl-L-lysyl-[protein] + acetyl-CoA = N(6)-biotinyl-L-lysyl-[protein] + malonyl-CoA [RHEA:54728]

Pathway: malonyl-CoA biosynthesis (lipid metabolism) in Fluviispira sanaruensis.
